Pathway: Pentose and glucuronate interconversions - Methylorubrum populi
KEGG pathway mpo00040
Organism: Methylorubrum populi (Prokaryotes > Bacteria > Alphaproteobacteria > Methylorubrum)
Projected from a reference pathway through KEGG orthologs, so not all of it need apply to this organism.
Class: Metabolism > Carbohydrate metabolism

Reactions:
- UDP-glucose <=> UDP-glucuronate. UDP-glucose + H2O + 2 NAD+ <=> UDP-glucuronate + 2 NADH + 2 H+ (R00286, EC 1.1.1.22). Catalysed by UDPglucose 6-dehydrogenase: Mpop_1839, Mpop_3217.
- D-Glucose 1-phosphate => UDP-glucose. UTP + D-Glucose 1-phosphate <=> Diphosphate + UDP-glucose (R00289, EC 2.7.7.9). Catalysed by UTP--glucose-1-phosphate uridylyltransferase: Mpop_3472.
- D-Ribulose 5-phosphate <=> D-Xylulose 5-phosphate (R01529, EC 5.1.3.1). Catalysed by ribulose-phosphate 3-epimerase: Mpop_0932.
- D-Ribulose 1-phosphate <=> Glycerone phosphate + Glycolaldehyde (R12696, EC 4.1.2.17). Catalysed by L-fuculose-phosphate aldolase: Mpop_5314.
